Alk
Organism: Rattus norvegicus

Ligands in cell-cell communication lists:
1. Alkal1: listed by ConnectomeDB2025; inferred from the human pair; PMID 26630010, 34646012
2. Alkal2 (ALK and LTK ligand 2): listed by ConnectomeDB2025; inferred from the human pair; PMID 26630010, 34646012
3. Mdk (Midkine): listed by ConnectomeDB2025; inferred from the human pair; PMID 12122009
4. Ptn (Pleiotrophin): listed by ConnectomeDB2025; inferred from the human pair; PMID 11278720